Organism: Helianthus annuus
Source: MapMan bin assignment (PLAZA 5.0)

Genes assigned to this bin (2):
- HanXRQChr06g0165141
- HanXRQChr02g0048681

MapMan bin: Secondary metabolism > terpenoids > mevalonate pathway > 3-hydroxy-3-methylglutaryl-CoA synthase
Identifier: 9.1.1.2
Parent bin: Secondary metabolism > terpenoids > mevalonate pathway
